Glycerophospholipid metabolism in Nonomuraea endophytica

Class: Membrane lipid metabolism. Proteins placed by automatic annotation (unreviewed entries).

Member: glycerol-3-phosphate dehydrogenase [NAD(P)(+)] (EC 1.1.1.94); glycerol-3-phosphate dehydrogenase (NAD(+)) (EC 1.1.1.8). Genes: gpsA (HNR40_002313, A0A7W8A0Q0)
  sn-glycerol 3-phosphate + NAD(+) = dihydroxyacetone phosphate + NADH + H(+) [RHEA:11092]
  sn-glycerol 3-phosphate + NADP(+) = dihydroxyacetone phosphate + NADPH + H(+) [RHEA:11096]
